Toluene degradation in Bacteroides luhongzhouii
Subsystem of 2650158.4 (emmamglass/ProbioticsAndWomensHealth), a genome-scale metabolic model of Bacteroides luhongzhouii. It holds 6 reactions and 6 genes.
The model file names no subsystems; reactions are grouped by the subsystem or pathway that their identifiers have in BiGG, VMH, KEGG or MetaCyc, so a group may be only a fragment of its pathway.
Gene identifiers with a prefix, such as llu:AKJ09_01258, appear to be sequence matches in KEGG and can belong to other species.

- 2-Chloro-5-methyl-cis-dienelactone + H2O <=> 2-Chloro-5-methylmaleylacetate + H+ in the cytosol. Dienelactone Hydrolase (EC 3.1.1.45), encoded by llu:AKJ09_01258 or thc:TCCBUS3UF1_17280 or dpg:DESPIGER_0862 or mzi:HWN40_06365.
- 3-Chloro-2-methylmaleylacetate + H+ => 3-Chloro-2-methyldienelactone + H2O in the cytosol. Dienelactone Hydrolase (EC 3.1.1.45), encoded by llu:AKJ09_01258 or thc:TCCBUS3UF1_17280 or dpg:DESPIGER_0862 or mzi:HWN40_06365.
- Toluol + NADPH + O2 + H+ => o-Cresol + H2O + NADP in the cytosol. Toluene,NADPH:oxogen oxidoreductase (2-hydroxylating) (EC 1.14.13.7), encoded by aber:BSR55_16110.
- NADPH + O2 + H+ + o-Cresol => 3-Methylcatechol + H2O + NADP in the cytosol. o-Cresol,NADPH:oxogen oxidoreductase (2-hydroxylating) (EC 1.14.13.7), encoded by aber:BSR55_16110.
- 4-Methylmuconolactone => H+ + 3-Methyl-cis,cis-muconate in the cytosol. 4-Methylmuconolactone lyase (decyclizing) (EC 5.5.1.1, 5.5.1.7), encoded by rha:RHA1_ro02372.
- 3-Methyl-cis,cis-muconate + H+ <=> 3-Methylmuconolactone in the cytosol. muconate cycloisomerase (EC 5.5.1.1), encoded by rha:RHA1_ro02372.